Organism: Selaginella moellendorffii
Source: MapMan bin assignment (PLAZA 5.0)

Genes assigned to this bin (1):
- SMO069G0005

MapMan bin: Protein biosynthesis > ribosome biogenesis > small ribosomal subunit (SSU) > SSU proteome > component RPS16
Identifier: 17.1.3.1.18
Parent bin: Protein biosynthesis > ribosome biogenesis > small ribosomal subunit (SSU) > SSU proteome
